lipid IVA biosynthesis

Organism: Rosa chinensis
Source: RchinensisCyc enzyme list, placed on PMN pathways by enzyme name (computationally predicted pathway/genome database)

Reactions in order:
1. UDP-N-acetyl-α-D-glucosamine + a (3R)-3-hydroxytetradecanoyl-[acp] => UDP-3-O-[(3R)-3-hydroxymyristoyl]-N-acetyl-α-D-glucosamine + a soluble [acyl-carrier protein] (EC 2.3.1.129; UDPNACETYLGLUCOSAMACYLTRANS-RXN)
   enzyme: UDP-N-acetylglucosamine acyltransferase, encoded by RcHm_v2.0_Chr2g0093061
2. UDP-3-O-[(3R)-3-hydroxymyristoyl]-N-acetyl-α-D-glucosamine + H2O => UDP-3-O-[(3R)-3-hydroxymyristoyl]-α-D-glucosamine + acetate (EC 3.5.1.108; UDPACYLGLCNACDEACETYL-RXN)
   enzyme: UDP-3-O-acyl-N-acetylglucosamine deacetylase, encoded by RcHm_v2.0_Chr7g0235121
3. a (3R)-3-hydroxytetradecanoyl-[acp] + UDP-3-O-[(3R)-3-hydroxymyristoyl]-α-D-glucosamine => UDP-2-N,3-O-bis[(3R)-3-hydroxytetradecanoyl]-α-D-glucosamine + a soluble [acyl-carrier protein] + H+ (EC 2.3.1.191; UDPHYDROXYMYRGLUCOSAMNACETYLTRANS-RXN)
   enzyme: UDP-3-O-(3-hydroxymyristoyl)glucosamine N-acyltransferase, encoded by RcHm_v2.0_Chr5g0004131
4. H2O + UDP-2-N,3-O-bis[(3R)-3-hydroxytetradecanoyl]-α-D-glucosamine => 2 H+ + lipid X (E. coli) + UMP (EC 3.6.1.54; LIPIDXSYNTHESIS-RXN)
   no enzyme is linked to this step in the database
5. lipid X (E. coli) + UDP-2-N,3-O-bis[(3R)-3-hydroxytetradecanoyl]-α-D-glucosamine => lipid A disaccharide (E. coli) + UDP + H+ (EC 2.4.1.182; LIPIDADISACCHARIDESYNTH-RXN)
   enzyme: lipid A disaccharide synthase, encoded by RcHm_v2.0_Chr2g0157701, RcHm_v2.0_Chr2g0157711
6. lipid A disaccharide (E. coli) + ATP => lipid IVA (E. coli) + ADP + H+ (EC 2.7.1.130; TETRAACYLDISACC4KIN-RXN)
   enzyme: tetraacyldisaccharide 4'-kinase, encoded by RcHm_v2.0_Chr5g0033071

Genes (6): RcHm_v2.0_Chr2g0093061, RcHm_v2.0_Chr7g0235121, RcHm_v2.0_Chr5g0004131, RcHm_v2.0_Chr2g0157701, RcHm_v2.0_Chr2g0157711, RcHm_v2.0_Chr5g0033071

Identifier: NAGLIPASYN-PWY
Synonyms: lipid-A-precursor biosynthesis (E. coli)
Pathway class: Lipid IVA Biosynthesis
Linked pathways: UDP-N-acetyl-α-D-glucosamine -> UDP-N-acetyl-D-glucosamine biosynthesis I; lipid IVA (E. coli) -> Kdo transfer to lipid IVA I; a (3R)-3-hydroxytetradecanoyl-[acp] -> palmitate biosynthesis II (bacteria and plants)
Evidence in the reference record: experimental

Summary (from the reference record of this pathway):
Lipid A is a major cell envelop component of Gram-negative bacteria. There is no evidence of existence of lipid A in plants. However many gene homologous of the pathway have been identified from the Arabidopsis genome. It suggests that plants may use a similar pathway in synthesizing structural-similar compounds.
